One subsystem of EMBL GEMs Pseudoruegeria sabulilitoris GJMS 35, a genome-scale metabolic model of Pseudoruegeria sabulilitoris GJMS 35: 17 reactions and 13 genes.
The model file names no subsystems; reactions are grouped by the subsystem or pathway that their identifiers have in BiGG, VMH, KEGG or MetaCyc, so a group may be only a fragment of its pathway.

1. Homoserine O trans acetylase, EC 2.3.1.31
   Acetyl-CoA + L-Homoserine ⇌ CoA + O Acetyl L homoserine  (cytosol)
   Genes: WP_068309695.1 or WP_068309886.1

2. O acetylhomoserine  thiol  lyase, EC 2.5.1.49
   Hydrogen sulfide + O Acetyl L homoserine → Acetate + H+ + L-Homocysteine  (cytosol)
   Genes: WP_068309886.1 or WP_068311188.1

3. Adenosylhomocysteinase, EC 3.3.1.1
   S-Adenosyl-L-homocysteine + H2O ⇌ Adenosine + L-Homocysteine  (cytosol)
   Genes: WP_068307783.1

4. Methionine synthase, EC 2.1.1.13
   5-Methyltetrahydrofolate + L-Homocysteine → H+ + L-Methionine + 5,6,7,8-Tetrahydrofolate  (cytosol)
   Genes: WP_068309446.1 or WP_068309483.1

5. Methionine adenosyltransferase, EC 2.5.1.6
   ATP + H2O + L-Methionine → S-Adenosyl-L-methionine + Phosphate + Diphosphate  (cytosol)
   Genes: WP_068314936.1

6. Cytosine 5 methyltransferase, EC 2.1.1.37
   S-Adenosyl-L-methionine + Cytosine ⇌ S-Adenosyl-L-homocysteine + H+ + 5-Methylcytosine  (cytosol)

7. Methionine g lyase, EC 4.4.1.11
   H2O + L-Methionine → 2-Oxobutanoate + Ammonium + Methanethiol  (cytosol)
   Genes: WP_068311188.1

8. Methionine oxidation (spontaneous)
   Hydrogen peroxide + L-Methionine → H2O + L-Methionine Sulfoxide  (cytosol)
   Genes: none (spontaneous)

9. L-methionine-S-oxide reductase, EC 1.8.4.14
   L-Methionine Sulfoxide + Reduced thioredoxin → H2O + L-Methionine + Oxidized thioredoxin  (cytosol)
   Genes: (WP_068307809.1 and WP_068308495.1) or (WP_068307809.1 and WP_068309208.1) or (WP_068308495.1 and WP_068312641.1) or (WP_068309208.1 and WP_068312641.1)

10. Methionine oxidation 2 (spontaneous)
   Hydrogen peroxide + L-Methionine → H2O + L-methionine-R-sulfoxide  (cytosol)
   Genes: none (spontaneous)

11. L-methionine-R-sulfoxide reductase, EC 1.8.4.14
   L-methionine-R-sulfoxide + Reduced thioredoxin → H2O + L-Methionine + Oxidized thioredoxin  (cytosol)
   Genes: (WP_068307809.1 and WP_068309349.1) or (WP_068309349.1 and WP_068312641.1)

12. Metb1, EC 2.5.1.48
   L-Cysteine + O Acetyl L homoserine → Acetate + L-Cystathionine + H+  (cytosol)
   Genes: WP_068311188.1

13. Cystathionine b-lyase, EC 4.4.1.8
   L-Cystathionine + H2O → L-Homocysteine + Ammonium + Pyruvate  (cytosol)
   Genes: WP_068309886.1 or WP_068310752.1

14. Homoserine O-succinyltransferase, EC 2.3.1.46
   L-Homoserine + Succinyl-CoA → CoA + O-Succinyl-L-homoserine  (cytosol)
   Genes: WP_068309695.1

15. O-succinylhomoserine lyase (L-cysteine), EC 2.5.1.48
   L-Cysteine + O-Succinyl-L-homoserine → L-Cystathionine + H+ + Succinate  (cytosol)
   Genes: WP_068311188.1

16. O-succinylhomoserine lyase (H2S), EC 2.5.1.48
   Hydrogen sulfide + O-Succinyl-L-homoserine → H+ + L-Homocysteine + Succinate  (cytosol)
   Genes: WP_068309886.1 or WP_068311188.1

17. O succinylhomoserine lyase  elimination   reversible, EC 4.2.99.9
   H2O + O-Succinyl-L-homoserine → 2-Oxobutanoate + H+ + Ammonium + Succinate  (cytosol)
   Genes: WP_068311188.1

Genes: WP_068307783.1, WP_068309886.1, WP_068311188.1, WP_068310752.1, WP_068309695.1, WP_068314936.1, WP_068309446.1, WP_068309483.1, WP_068307809.1, WP_068308495.1, WP_068309208.1, WP_068312641.1, WP_068309349.1

Subsystem: Methionine Metabolism